Amino sugar and nucleotide sugar metabolism - Fibrella aestuarina
KEGG pathway fae00520
Organism: Fibrella aestuarina (Prokaryotes > Bacteria > Bacteroidota > Fibrella)
The steps and any description are KEGG's general ones. This genome's genes are matched to them by orthology.
Class: Metabolism > Glycan biosynthesis and metabolism

## UDP-Glc biosynthesis, Glc => UDP-Glc (module M00549, complete in this genome)
1. alpha-D-Glucose => alpha-D-Glucose 6-phosphate. ATP + alpha-D-Glucose <=> ADP + alpha-D-Glucose 6-phosphate (R01786, EC 2.7.1.2). Catalysed by glucokinase: nagC (FAES_2368), FAES_2373, FAES_2732, FAES_3605, FAES_4937.
2. alpha-D-Glucose 6-phosphate <=> D-Glucose 1-phosphate. D-Glucose 1-phosphate <=> alpha-D-Glucose 6-phosphate (R00959, EC 5.4.2.2). Catalysed by phosphoglucomutase: FAES_2581.
3. D-Glucose 1-phosphate <=> UDP-glucose. UTP + D-Glucose 1-phosphate <=> Diphosphate + UDP-glucose (R00289, EC 2.7.7.9). Catalysed by UTP--glucose-1-phosphate uridylyltransferase: FAES_1443, FAES_4698.

## GDP-Man biosynthesis, Fru-6P => GDP-Man (module M01000, complete in this genome)
1. D-Fructose 6-phosphate <=> D-Mannose 6-phosphate. D-Mannose 6-phosphate <=> D-Fructose 6-phosphate (R00772, EC 5.3.1.8). Catalysed by mannose-6-phosphate isomerase: FAES_3481.
2. D-Mannose 6-phosphate <=> D-Mannose 1-phosphate (R01818, EC 5.4.2.8). Catalysed by phosphomannomutase: FAES_1389.
3. D-Mannose 1-phosphate <=> GDP-mannose. GTP + D-Mannose 1-phosphate <=> Diphosphate + GDP-mannose (R00885, EC 2.7.7.13). Catalysed by mannose-1-phosphate guanylyltransferase: FAES_5484.

## UDP-GlcA/GalA biosynthesis, UDP-Glc => UDP-GlcA => UDP-GalA (module M00999, complete in this genome)
1. UDP-glucose => UDP-glucuronate. UDP-glucose + H2O + 2 NAD+ <=> UDP-glucuronate + 2 NADH + 2 H+ (R00286, EC 1.1.1.22). Catalysed by UDPglucose 6-dehydrogenase: FAES_1782.
2. UDP-glucuronate <=> UDP-D-galacturonate (R01385, EC 5.1.3.6). Catalysed by UDP-glucuronate 4-epimerase: FAES_0813.

## UDP-Galf biosynthesis, UDP-Glc => UDP-Galf (module M01004, complete in this genome)
1. UDP-glucose <=> UDP-alpha-D-galactose (R00291, EC 5.1.3.2). Catalysed by UDP-glucose 4-epimerase: FAES_1006.
2. UDP-alpha-D-galactose <=> UDP-alpha-D-galactofuranose (R00505, EC 5.4.99.9). Catalysed by UDP-galactopyranose mutase: FAES_3185.

## UDP-MurNAc biosynthesis, Fru-6P => UDP-MurNAc (module M00995, partly present)
1. D-Fructose 6-phosphate => D-Glucosamine 6-phosphate. L-Glutamine + D-Fructose 6-phosphate <=> L-Glutamate + D-Glucosamine 6-phosphate (R00768, EC 2.6.1.16). Catalysed by glutamine---fructose-6-phosphate transaminase (isomerizing): FAES_2370, glmS (FAES_5494).
2. D-Glucosamine 6-phosphate <=> alpha-D-Glucosamine 1-phosphate. Reaction R02060. No gene is listed for this step.
3. alpha-D-Glucosamine 1-phosphate => N-Acetyl-alpha-D-glucosamine 1-phosphate. Reaction R05332. No gene is listed for this step.
4. N-Acetyl-alpha-D-glucosamine 1-phosphate => UDP-N-acetyl-alpha-D-glucosamine. Reaction R00416. No gene is listed for this step.
5. UDP-N-acetyl-alpha-D-glucosamine => UDP-N-acetyl-3-(1-carboxyvinyl)-D-glucosamine. Phosphoenolpyruvate + UDP-N-acetyl-alpha-D-glucosamine <=> UDP-N-acetyl-3-(1-carboxyvinyl)-D-glucosamine + Orthophosphate (R00660, EC 2.5.1.7). Catalysed by UDP-N-acetylglucosamine 1-carboxyvinyltransferase: FAES_1041.
6. UDP-N-acetyl-3-(1-carboxyvinyl)-D-glucosamine => UDP-N-acetylmuramate. UDP-N-acetylmuramate + NAD+ <=> UDP-N-acetyl-3-(1-carboxyvinyl)-D-glucosamine + NADH + H+ (R03191, EC 1.3.1.98). Catalysed by UDP-N-acetylmuramate dehydrogenase: FAES_4936. Alternatively: UDP-N-acetylmuramate + NADP+ <=> UDP-N-acetyl-3-(1-carboxyvinyl)-D-glucosamine + NADPH + H+ (R03192, EC 1.3.1.98). Catalysed by UDP-N-acetylmuramate dehydrogenase: FAES_4936.

## Further reactions
- 1,6-Anhydro-N-acetyl-beta-muramate => N-Acetylmuramic acid 6-phosphate. ATP + 1,6-Anhydro-N-acetyl-beta-muramate + H2O <=> ADP + N-Acetylmuramic acid 6-phosphate (R12755, EC 2.7.1.170). Catalysed by anhydro-N-acetylmuramic acid kinase: FAES_3593.
- alpha-D-Galactose => alpha-D-Galactose 1-phosphate. ATP + alpha-D-Galactose <=> ADP + alpha-D-Galactose 1-phosphate (R01092, EC 2.7.1.6). Catalysed by galactokinase: FAES_0625, FAES_2080, FAES_2937, FAES_3416.
- D-Glucosamine 6-phosphate => D-Fructose 6-phosphate. D-Glucosamine 6-phosphate + H2O <=> D-Fructose 6-phosphate + Ammonia (R00765, EC 3.5.99.6). Catalysed by glucosamine-6-phosphate deaminase: nagB (FAES_2078), FAES_5370.
- UDP-N-acetyl-alpha-D-glucosamine <=> UDP-N-acetyl-D-mannosamine (R00420, EC 5.1.3.14). Catalysed by UDP-N-acetylglucosamine 2-epimerase (non-hydrolysing): FAES_1593.
- Chitin => N-Acetyl-D-glucosamine. Chitin + H2O <=> N-Acetyl-D-glucosamine + Chitin (R01206, EC 3.2.1.14). Catalysed by chitinase: FAES_1484, FAES_4743.
- N-Acetyl-D-glucosamine <=> N-Acetyl-D-mannosamine (R01207, EC 5.1.3.8). Catalysed by N-acylglucosamine 2-epimerase: FAES_0410, FAES_5032.
- N-Acetyl-D-glucosamine 6-phosphate => D-Glucosamine 6-phosphate. N-Acetyl-D-glucosamine 6-phosphate + H2O <=> D-Glucosamine 6-phosphate + Acetate (R02059, EC 3.5.1.25). Catalysed by N-acetylglucosamine-6-phosphate deacetylase: FAES_5378.
- Chitin => Chitobiose. Chitin + H2O <=> Chitobiose + Chitin (R02334, EC 3.2.1.14). Catalysed by chitinase: FAES_1484, FAES_4743.
- Chitobiose => N-Acetyl-D-glucosamine. Chitobiose + H2O <=> 2 N-Acetyl-D-glucosamine (R00022, EC 3.2.1.52). Catalysed by beta-N-acetylhexosaminidase: FAES_0864, FAES_2253; hexosaminidase: FAES_1486, FAES_1703, FAES_2073, FAES_3105, FAES_3487.
- N-Acetylmuramic acid 6-phosphate <=> N-Acetyl-D-glucosamine 6-phosphate. (R)-Lactate + N-Acetyl-D-glucosamine 6-phosphate <=> N-Acetylmuramic acid 6-phosphate + H2O (R08555, EC 4.2.1.126). Catalysed by N-acetylmuramic acid 6-phosphate etherase: FAES_4809.
- alpha-D-Glucose 6-phosphate <=> beta-D-Fructose 6-phosphate (R02740, EC 5.3.1.9). Catalysed by glucose-6-phosphate isomerase: FAES_4456.
- alpha-D-Glucose 6-phosphate <=> D-Fructose 6-phosphate (R13199, EC 5.3.1.9). Catalysed by glucose-6-phosphate isomerase: FAES_4456.
- D-Glucose 1-phosphate <=> CDP-glucose. CTP + D-Glucose 1-phosphate <=> Diphosphate + CDP-glucose (R00956, EC 2.7.7.33). Catalysed by glucose-1-phosphate cytidylyltransferase: rfbF (FAES_5469).
- D-Glucose 1-phosphate => dTDP-glucose. dTTP + D-Glucose 1-phosphate <=> Diphosphate + dTDP-glucose (R02328, EC 2.7.7.24). Catalysed by glucose-1-phosphate thymidylyltransferase: FAES_1008, FAES_2079.
- 1,4-beta-D-Xylan => D-Xylose. D-Xylose + 1,4-beta-D-Xylan <=> 1,4-beta-D-Xylan + H2O (R01433, EC 3.2.1.37). Catalysed by xylan 1,4-beta-xylosidase: FAES_1433, FAES_2335, FAES_2344, xylB (FAES_2790).
- Arabinan => L-Arabinose. Arabinan + H2O <=> Arabinan + L-Arabinose (R01762, EC 3.2.1.55). Catalysed by alpha-L-arabinofuranosidase: FAES_4310.
- D-Fructose => D-Fructose 6-phosphate. ATP + D-Fructose <=> ADP + D-Fructose 6-phosphate (R00760, EC 2.7.1.4). Catalysed by fructokinase: FAES_1141, FAES_1421, FAES_4778.

## Modules complete in this genome
- UDP-Glc biosynthesis, Glc => UDP-Glc (M00549)
- UDP-GlcA/GalA biosynthesis, UDP-Glc => UDP-GlcA => UDP-GalA (M00999)
- UDP-Galf biosynthesis, UDP-Glc => UDP-Galf (M01004)
- GDP-Man biosynthesis, Fru-6P => GDP-Man (M01000)
